# Uruburuella suis 1258/02

Carbohydrate-active enzymes of this genome, by CAZy family (locus or protein name [GenBank protein]).
Taxonomy ID: 252130
Lineage: cellular organisms; Bacteria; Pseudomonadati; Pseudomonadota; Betaproteobacteria; Neisseriales; Neisseriaceae; Uruburuella
Glycoside Hydrolases (GH) in 15 proteins; GlycosylTransferases (GT) in 26 proteins; Carbohydrate Esterases (CE) in 2 proteins; Carbohydrate-Binding Modules (CBM) in 7 proteins

GH3
  LVJ78_07475 (NagZ) [UOO78556.1]
GH13
  LVJ78_04455 (GtfA) [UOO80268.1]
GH23
  LVJ78_09960 [UOO79007.1]
  LVJ78_07230 [UOO78510.1]
GH23+CBM50+CBM50+CBM50
  LVJ78_07710 [UOO78596.1]
GH37
  LVJ78_00840 [UOO79615.1]
GH65
  LVJ78_10010 [UOO79017.1]
GH77+CBM48+GH13
  LVJ78_04565 (GlgB) [UOO80286.1]
GH102
  LVJ78_00025 [UOO79461.1]
GH103
  LVJ78_05800 (MltB) [UOO80505.1]
GHnc
  LVJ78_00640 [UOO79579.1]
  LVJ78_07600 (MltG) [UOO78579.1]
GT2
  LVJ78_03115 [UOO80024.1]
  LVJ78_04865 [UOO80338.1]
  LVJ78_04135 [UOO80208.1]
  LVJ78_11810 [UOO79344.1]
  LVJ78_01695 (PgaC) [UOO79772.1]
  LVJ78_04140 [UOO80209.1]
GT4
  LVJ78_01875 [UOO79800.1]
  LVJ78_01860 [UOO79797.1]
  LVJ78_03090 [UOO80019.1]
  LVJ78_01865 [UOO79798.1]
GT5
  LVJ78_04580 (GlgA) [UOO80289.1]
GT9
  LVJ78_07595 (WaaF) [UOO78578.1]
  LVJ78_01580 (RfaQ) [UOO79749.1]
  LVJ78_00250 (WaaC) [UOO79504.1]
GT19
  LVJ78_01490 (LpxB) [UOO79732.1]
GT25+GT2
  LVJ78_11795 [UOO79341.1]
GT28
  LVJ78_11695 (MurG) [UOO79325.1]
GT30
  LVJ78_00695 (WaaA) [UOO79589.1]
GT35
  LVJ78_04585 (fragment) [UOO80290.1]
GT51
  LVJ78_10760 (MtgA) [UOO79154.1]
  LVJ78_03020 [UOO80006.1]
GT104
  LVJ78_05500 (EarP) [UOO80452.1]
GT107+GT107
  LVJ78_11825 (fragment) [UOO79347.1]
GT119
  LVJ78_11700 (FtsW) [UOO79326.1]
  LVJ78_09400 (RodA) [UOO80671.1]
CE4+GH153
  LVJ78_01690 (PgaB) [UOO79771.1]
CE11
  LVJ78_00230 (LpxC) [UOO79500.1]
CBM48+GH13
  LVJ78_04570 (GlgX) [UOO80287.1]
CBM50
  LVJ78_05960 [UOO80535.1]
  LVJ78_11485 [UOO79286.1]
  LVJ78_01385 [UOO79711.1]
  LVJ78_02915 (LysM) [UOO79986.1]